Organism: Micractinium conductrix. Proteins placed by automatic annotation (unreviewed entries).

Sub-pathway: acetyl-CoA from acetate
Step 1 of 2: acetate kinase (EC 2.7.2.1). Genes: C2E20_4323 (A0A2P6VED2), C2E20_3789 (A0A2P6VFW2)
  acetate + ATP = acetyl phosphate + ADP [RHEA:11352]

Pathway: acetyl-CoA biosynthesis (metabolic intermediate biosynthesis) in Micractinium conductrix.
